Organism: Zostera marina
Source: MapMan bin assignment (PLAZA 5.0)

Genes assigned to this bin (2):
- Zosma02g07250
- Zosma04g04250

MapMan bin: Protein translocation > nucleus > nucleocytoplasmic transport > cargo receptor activities > import karyopherin (IMB1)
Identifier: 23.5.1.2.2
Parent bin: Protein translocation > nucleus > nucleocytoplasmic transport > cargo receptor activities
